MapMan bin: DNA damage response > DNA repair mechanisms > homologous recombination repair (HR) > Smc5-Smc6 complex > NSE3 component
Species: Ostreococcus lucimarinus
Database: MapMan bin assignment (Mercator4 X4, Ensembl Plants 39)
Identifier: 14.5.6.5.6
Parent bin: DNA damage response > DNA repair mechanisms > homologous recombination repair (HR) > Smc5-Smc6 complex

Genes assigned to this bin (1):
- OSTLU_38527 (hypothetical protein)
